Organism: Nocardioides panzhihuensis. Proteins placed by automatic annotation (unreviewed entries).

Sub-pathway: 3,4-dihydroxybenzoate from 3-dehydroquinate
Step 2 of 2: 3-dehydroshikimate dehydratase (EC 4.2.1.118). Genes: BJ988_001549 (A0A7Z0DJS4)
  3-dehydroshikimate = 3,4-dihydroxybenzoate + H2O [RHEA:24848]

Pathway: 3,4-dihydroxybenzoate biosynthesis (aromatic compound metabolism) in Nocardioides panzhihuensis.
